Heme O biosynthesis in Niastella caeni

Class: Porphyrin-containing compound metabolism. Proteins placed by automatic annotation (unreviewed entries).

Sub-pathway: heme O from protoheme
Step 1 of 1: heme o synthase (EC 2.5.1.141). Genes: cyoE (FAM09_06750, A0A4S8I1J5)
  heme b + (2E,6E)-farnesyl diphosphate + H2O = Fe(II)-heme o + diphosphate [RHEA:28070]
